Organism: Plenodomus lingam JN3. Proteins placed by automatic annotation (unreviewed entries).

Sub-pathway: (S)-malate from isocitrate
Step 2 of 2: malate synthase (EC 2.3.3.9). Genes: LEMA_P039870.1 (E4ZP61)
  glyoxylate + acetyl-CoA + H2O = (S)-malate + CoA + H(+) [RHEA:18181]

Pathway: glyoxylate cycle (carbohydrate metabolism) in Plenodomus lingam JN3.
